Thymidylate biosynthesis in Halopiger xanaduensis SH-6

Genome GCF_000217715.1 (Euryarchaeota); 3 of 7 orthologous groups present.

- Dcd, dCTP deaminase (COG0717; EC 3.5.4.13): HALXA_RS10660 (WP_013880360.1, 203 aa), HALXA_RS14125 (WP_013881058.1, 160 aa)
- ThyA, Thymidylate synthase (COG0207; EC 2.1.1.45): HALXA_RS11865 (WP_013880612.1, 338 aa)
- Tmk, Thymidylate kinase (COG0125; EC 2.7.4.9): HALXA_RS06015 (WP_013879421.1, 200 aa)
Not found in this genome: NrdD (COG1328), Dut (COG0756), Dut2 (COG4508), ThyX (COG1351)
